A KEGG organism pathway
Organism: Betta splendens (Siamese fighting fish) (Eukaryotes > Animals > Fishes > other Teleostei)
Projected from a reference pathway through KEGG orthologs, so not all of it need apply to this organism.

Genes:
pold1 (114860808): DNA polymerase delta catalytic subunit [K02327; EC 2.7.7.7]
pold2 (114861917): DNA polymerase delta subunit 2 [K02328]
ssbp1 (114862385): single-strand DNA-binding protein [K03111]
pold3 (114844525): DNA polymerase delta subunit 3 [K03504]
pold4 (114852241): DNA polymerase delta subunit 4 [K03505]
pcna (114863028): proliferating cell nuclear antigen [K04802]
rpa1 (114868384): replication protein A 70 kDa DNA-binding subunit [K07466]
114869807: replication protein A 70 kDa DNA-binding subunit-like isoform X1 [K07466]
mlh1 (114870732): DNA mismatch repair protein MLH1 [K08734]
msh2 (114845765): DNA mismatch repair protein MSH2 [K08735]
msh3 (114862247): DNA mismatch repair protein MSH3 [K08736]
msh6 (114870516): DNA mismatch repair protein MSH6 [K08737]
mlh3 (114849086): DNA mismatch repair protein MLH3 [K08739]
rpa2 (114843263): replication factor A2 [K10739]
121202592: replication factor A2 [K10739]
rpa3 (114865268): replication factor A3 [K10740]
exo1 (114841971): exonuclease 1 [K10746; EC 3.1.-.-]
lig1 (114844510): DNA ligase 1 isoform X1 [K10747; EC 6.5.1.1, 6.5.1.6, 6.5.1.7]
rfc1 (114858184): replication factor C subunit 1 [K10754]
rfc4 (114854590): replication factor C subunit 4 isoform X1 [K10755]
rfc2 (114858490): replication factor C subunit 2 [K10755]
rfc5 (114861607): replication factor C subunit 5 [K10756]
rfc3 (114869262): replication factor C subunit 3 [K10756]
rsph10b (114846117): DNA mismatch repair protein PMS2 [K10858]

The pathway described above: Mismatch repair - Betta splendens (Siamese fighting fish)
KEGG pathway bspl03430
Class: Genetic Information Processing > Replication and repair
